A KEGG organism pathway
Organism: Melampsora larici-populina (Eukaryotes > Fungi > Basidiomycetes > Pucciniomycetes)
Genes are placed on KEGG's reference pathway by orthology. The organism may not use every step.

Reaction sequence 1:
(1) L-Ornithine <=> L-Glutamate 5-semialdehyde. L-Ornithine + 2-Oxoglutarate <=> L-Glutamate 5-semialdehyde + L-Glutamate (R00667, EC 2.6.1.13). Catalysed by ornithine--oxo-acid transaminase: MELLADRAFT_71367.
(2) L-Glutamate 5-semialdehyde <=> (S)-1-Pyrroline-5-carboxylate. L-Glutamate 5-semialdehyde <=> (S)-1-Pyrroline-5-carboxylate + H2O (R03314). Non-enzymatic.
(3) (S)-1-Pyrroline-5-carboxylate <=> L-Proline. L-Proline + NAD+ <=> (S)-1-Pyrroline-5-carboxylate + NADH + H+ (R01248, EC 1.5.1.2). Catalysed by pyrroline-5-carboxylate reductase: MELLADRAFT_71550, MELLADRAFT_73736. Alternatively: L-Proline + NADP+ <=> (S)-1-Pyrroline-5-carboxylate + NADPH + H+ (R01251, EC 1.5.1.2). Catalysed by pyrroline-5-carboxylate reductase: MELLADRAFT_71550, MELLADRAFT_73736.
(4) L-Proline => (S)-1-Pyrroline-5-carboxylate. L-Proline + Quinone <=> (S)-1-Pyrroline-5-carboxylate + Hydroquinone (R01253, EC 1.5.5.2). Catalysed by proline dehydrogenase: MELLADRAFT_101275.

Reaction sequence 2:
(1) L-Glutamate => L-Glutamyl 5-phosphate. ATP + L-Glutamate <=> ADP + L-Glutamyl 5-phosphate (R00239, EC 2.7.2.11). Catalysed by glutamate 5-kinase: MELLADRAFT_85778.
(2) L-Glutamyl 5-phosphate => L-Glutamate 5-semialdehyde. L-Glutamate 5-semialdehyde + Orthophosphate + NADP+ <=> L-Glutamyl 5-phosphate + NADPH + H+ (R03313, EC 1.2.1.41). Catalysed by glutamate-5-semialdehyde dehydrogenase: MELLADRAFT_56861.
(3) L-Glutamate 5-semialdehyde <=> (S)-1-Pyrroline-5-carboxylate. L-Glutamate 5-semialdehyde <=> (S)-1-Pyrroline-5-carboxylate + H2O (R03314). Non-enzymatic.
(4) (S)-1-Pyrroline-5-carboxylate <=> L-Proline. Reaction R01251 (MELLADRAFT_71550, MELLADRAFT_73736), as in step 3 of reaction sequence 1.

Reaction sequence 3:
(1) L-Arginine => L-Ornithine. L-Arginine + H2O <=> L-Ornithine + Urea (R00551, EC 3.5.3.1). Catalysed by arginase: MELLADRAFT_50202.
(2) L-Ornithine => Putrescine. L-Ornithine <=> Putrescine + CO2 (R00670, EC 4.1.1.17). Catalysed by ornithine decarboxylase: MELLADRAFT_71643.

Reaction sequence 4 (genes listed for only part of it):
(1) L-Arginine => Agmatine. Reaction R00566. No gene is listed for this step.
(2) Agmatine => Putrescine. Reaction R01157. No gene is listed for this step.
(3) New starting compound: S-Adenosyl-L-methionine => S-Adenosylmethioninamine. S-Adenosyl-L-methionine + H+ <=> S-Adenosylmethioninamine + CO2 (R00178, EC 4.1.1.50). Catalysed by S-adenosylmethionine decarboxylase: MELLADRAFT_46334.
(4) S-Adenosylmethioninamine + Putrescine => Spermidine. S-Adenosylmethioninamine + Putrescine <=> 5'-Methylthioadenosine + Spermidine (R01920, EC 2.5.1.16). Catalysed by spermidine synthase: MELLADRAFT_28197; spermidine synthase / saccharopine dehydrogenase (NADP+, L-glutamate-forming): MELLADRAFT_73077, MELLADRAFT_91581.

Further reactions:
* N4-Acetylaminobutanal => 4-Acetamidobutanoate. N4-Acetylaminobutanal + NAD+ + H2O <=> 4-Acetamidobutanoate + NADH + H+ (R05050, EC 1.2.1.3). Catalysed by aldehyde dehydrogenase (NAD+): MELLADRAFT_101708, MELLADRAFT_115037, MELLADRAFT_117133, MELLADRAFT_42404, MELLADRAFT_47157, MELLADRAFT_78391; aldehyde dehydrogenase family 7 member A1: MELLADRAFT_51169.
* L-Glutamate 5-semialdehyde => L-Glutamate. L-Glutamate 5-semialdehyde + NADP+ + H2O <=> L-Glutamate + NADPH + H+ (R13148, EC 1.2.1.88). Catalysed by 1-pyrroline-5-carboxylate dehydrogenase: MELLADRAFT_35149.
* 4-Aminobutyraldehyde => 4-Aminobutanoate. 4-Aminobutyraldehyde + NADP+ + H2O <=> 4-Aminobutanoate + NADPH + H+ (R01986, EC 1.2.1.3). Catalysed by aldehyde dehydrogenase (NAD+): MELLADRAFT_101708, MELLADRAFT_115037, MELLADRAFT_117133, MELLADRAFT_42404, MELLADRAFT_47157, MELLADRAFT_78391; aldehyde dehydrogenase family 7 member A1: MELLADRAFT_51169.
* 4-Aminobutyraldehyde => 4-Aminobutanoate. 4-Aminobutyraldehyde + NAD+ + H2O <=> 4-Aminobutanoate + NADH + H+ (R02549, EC 1.2.1.3). Catalysed by aldehyde dehydrogenase (NAD+): MELLADRAFT_101708, MELLADRAFT_115037, MELLADRAFT_117133, MELLADRAFT_42404, MELLADRAFT_47157, MELLADRAFT_78391; aldehyde dehydrogenase family 7 member A1: MELLADRAFT_51169.
* L-Glutamate 5-semialdehyde => L-Glutamate. L-Glutamate 5-semialdehyde + NAD+ + H2O <=> L-Glutamate + NADH + H+ (R00245, EC 1.2.1.88). Catalysed by 1-pyrroline-5-carboxylate dehydrogenase: MELLADRAFT_35149.
* (S)-1-Pyrroline-5-carboxylate => L-Glutamate. (S)-1-Pyrroline-5-carboxylate + NAD+ + 2 H2O <=> L-Glutamate + NADH + H+ (R00707, EC 1.2.1.88). Catalysed by 1-pyrroline-5-carboxylate dehydrogenase: MELLADRAFT_35149.
* L-1-Pyrroline-3-hydroxy-5-carboxylate => Hydroxyproline. Hydroxyproline + NAD+ <=> L-1-Pyrroline-3-hydroxy-5-carboxylate + NADH + H+ (R03291, EC 1.5.1.2). Catalysed by pyrroline-5-carboxylate reductase: MELLADRAFT_71550, MELLADRAFT_73736.
* L-1-Pyrroline-3-hydroxy-5-carboxylate => Hydroxyproline. Hydroxyproline + NADP+ <=> L-1-Pyrroline-3-hydroxy-5-carboxylate + NADPH + H+ (R03293, EC 1.5.1.2). Catalysed by pyrroline-5-carboxylate reductase: MELLADRAFT_71550, MELLADRAFT_73736.
* L-4-Hydroxyglutamate semialdehyde => L-erythro-4-Hydroxyglutamate. L-erythro-4-Hydroxyglutamate + NADH + H+ <=> L-4-Hydroxyglutamate semialdehyde + NAD+ + H2O (R05051, EC 1.2.1.88). Catalysed by 1-pyrroline-5-carboxylate dehydrogenase: MELLADRAFT_35149.
* L-erythro-4-Hydroxyglutamate => (4R)-4-Hydroxy-2-oxoglutarate. L-erythro-4-Hydroxyglutamate + 2-Oxoglutarate <=> (4R)-4-Hydroxy-2-oxoglutarate + L-Glutamate (R05052, EC 2.6.1.1). Catalysed by aspartate aminotransferase, cytoplasmic: MELLADRAFT_42972; aspartate aminotransferase, mitochondrial: MELLADRAFT_42605.
* L-1-Pyrroline-3-hydroxy-5-carboxylate => L-erythro-4-Hydroxyglutamate. L-1-Pyrroline-3-hydroxy-5-carboxylate + NAD+ + 2 H2O <=> L-erythro-4-Hydroxyglutamate + NADH + H+ (R04444, EC 1.2.1.88). Catalysed by 1-pyrroline-5-carboxylate dehydrogenase: MELLADRAFT_35149.
* L-1-Pyrroline-3-hydroxy-5-carboxylate => L-erythro-4-Hydroxyglutamate. L-1-Pyrroline-3-hydroxy-5-carboxylate + NADP+ + 2 H2O <=> L-erythro-4-Hydroxyglutamate + NADPH + H+ (R04445, EC 1.2.1.88). Catalysed by 1-pyrroline-5-carboxylate dehydrogenase: MELLADRAFT_35149.
* D-Proline => 1-Pyrroline-2-carboxylate. D-Proline + Oxygen <=> 1-Pyrroline-2-carboxylate + Hydrogen peroxide (R02894, EC 1.4.3.3). Catalysed by D-amino-acid oxidase: MELLADRAFT_109962.
* Peptide => L-Proline. Peptide + H2O <=> L-Proline + Peptide (R00135, EC 3.4.11.5). Catalysed by proline iminopeptidase: MELLADRAFT_116405; cytosol aminopeptidase: MELLADRAFT_54777.

Compounds on the reference map, across all species:
Peptide; S-Adenosyl-L-methionine; Pyruvate; L-Glutamate; Glyoxylate; L-Arginine; L-Ornithine; Urea; Putrescine; L-Proline; Agmatine; Sarcosine; p-Coumaroyl-CoA; Creatine; Spermidine; 4-Aminobutanoate; Feruloyl-CoA; 5-Aminopentanoate; N-Carbamoylputrescine; L-Aspartate 4-semialdehyde; Nitric oxide; 4-Aminobutyraldehyde; Guanidinoacetate; Spermine; D-Proline; Creatinine; Homocarnosine; 1,3-Diaminopropane; 4-Guanidinobutanoate; N-Carbamoylsarcosine; 5-Amino-2-oxopentanoic acid; S-Adenosylmethioninamine; Hydroxyproline; L-Glutamate 5-semialdehyde; N-Acetyl-L-glutamate 5-semialdehyde; Nopaline; Phosphocreatine; N-Methylhydantoin; 4-Guanidinobutanal; N-Acetylputrescine; 4-Acetamidobutanoate; 4-Guanidinobutanamide; Phosphoguanidinoacetate; L-Glutamyl 5-phosphate; N2-Succinyl-L-arginine; Norspermidine; N2-Succinyl-L-ornithine; 1-Pyrroline-2-carboxylate; 5-Guanidino-2-oxopentanoate; (S)-1-Pyrroline-5-carboxylate; Octopine; L-1-Pyrroline-3-hydroxy-5-carboxylate; trans-3-Hydroxy-L-proline; N-Succinyl-L-glutamate; N-Succinyl-L-glutamate 5-semialdehyde; N(omega)-Hydroxyarginine; N4-Acetylaminobutanal; L-4-Hydroxyglutamate semialdehyde; L-Arginine phosphate; (4R)-4-Hydroxy-2-oxoglutarate; L-erythro-4-Hydroxyglutamate; Feruloylputrescine; gamma-L-Glutamylputrescine; gamma-Glutamyl-gamma-aminobutyraldehyde; 4-(L-gamma-Glutamylamino)butanoate; Carboxyspermidine; Carboxynorspermidine; p-Coumaroylputrescine; cis-3-Hydroxy-L-proline; N1-(3-Aminopropyl)agmatine; N1-[(S)-3-amino-3-carboxypropyl]agmatine

The pathway described above: Arginine and proline metabolism - Melampsora larici-populina
KEGG pathway mlr00330
Class: Metabolism > Amino acid metabolism

Modules complete in this genome:
* Polyamine biosynthesis, arginine => ornithine => putrescine (M00134)
* Proline biosynthesis, glutamate => proline (M00015)
* Proline degradation, proline => glutamate (M00970)
* Proline metabolism (M00972)

Related pathways:
* Citrate cycle (TCA cycle); Arginine biosynthesis; Alanine, aspartate and glutamate metabolism; Glycine, serine and threonine metabolism; Cysteine and methionine metabolism; Lysine degradation; beta-Alanine metabolism; D-Amino acid metabolism; Glutathione metabolism; Glyoxylate and dicarboxylate metabolism; Butanoate metabolism; Pantothenate and CoA biosynthesis
